Clusters of the STRING functional association network
Organism: Lactobacillus jensenii

Glycolysis: eno, pyk, pfkA, pgi, APT15093.1
rRNA-binding, and RF-1 domain: rpsF, rpsL, rpsG, rpsJ, rpsN, rpsK, rpsI, prfB, rnc, rpsP, rpsB, era, rpsO, APT15244.1
Pentose phosphate pathway: prs, rbsK, rpiA, APT14469.1, rbsK-2, prs-2
Ribosome: rpsF, rpsL, rpsJ, rpsN, rpsK, rpsI, rpsP, rpsB, rpsO
Galactose metabolic process, and Aldose 1-epimerase: galE, galU, galK, galE-2, galT, APT14429.1
Periplasmic binding protein-like domain, and Periplasmic binding protein: APT13943.1, APT14579.1, APT14618.1, APT14621.1, APT14855.1, APT14856.1, rbsC, APT14858.1, rbsD, APT14861.1, APT14862.1, APT14885.1, APT15119.1, APT15134.1, APT15135.1
Transcriptional regulator LacI/GalR-like, sensor domain, and Creatinase, N-terminal: APT14621.1, APT14861.1, APT14862.1, APT15134.1, APT15135.1
Periplasmic binding protein, and Monosaccharide transmembrane transport: APT13943.1, APT14856.1, rbsC, APT14858.1, rbsD
Mixed, incl. Nitroreductase, and Hexose catabolic process: APT14393.1, APT14394.1, APT14397.1, APT14398.1, APT14400.1, APT14401.1
Mixed, incl. Response to virus, and SIS domain: APT15010.1, APT15103.1, cas2, cas1, APT15106.1, APT15108.1, APT15109.1, APT15110.1, APT15111.1, APT15112.1, APT15113.1, APT15220.1
Mixed, incl. Nitroreductase, and Inositol metabolic process: APT15108.1, APT15110.1, APT15111.1, APT15112.1, APT15113.1
Mixed, incl. Polysaccharide catabolic process, and Sugar (and other) transporter: BUE77_RS04035, APT14620.1, APT14622.1, APT14623.1, APT15378.1, APT14624.1, APT14625.1, APT14626.1, APT15304.1, APT15305.1, APT15306.1, APT15307.1, APT15308.1, APT15309.1
Mixed, incl. Alpha/beta hydrolase fold, and Alpha/beta hydrolase family: APT15304.1, APT15305.1, APT15306.1, APT15307.1, APT15308.1, APT15309.1
Mixed, incl. Arginine metabolic process, and C4-dicarboxylate anaerobic carrier: APT14223.1, BUE77_RS04995, APT14800.1, APT14801.1, APT14802.1, APT14803.1, lspA, APT14806.1, APT14807.1, glmS, APT14847.1, APT14848.1, APT14849.1, APT14850.1, glnA, APT15121.1, APT15122.1, arcA, arcC, argF, APT15126.1
Arginine metabolic process, and SIS domain: APT14801.1, APT14802.1, glmS, APT14849.1, glnA, APT15121.1, APT15122.1, arcA, arcC, argF, APT15126.1
Arginine metabolic process: APT15121.1, APT15122.1, arcA, arcC, argF
Glutamine family amino acid biosynthetic process, and SIS domain: APT14801.1, APT14802.1, glmS, APT14849.1, glnA
Mixed, incl. Pseudouridine synthase, RluC/RluD, and Protein export: APT14800.1, APT14803.1, lspA, APT14806.1, APT14807.1
Mixed, incl. Pyridoxal phosphate-dependent transferase, and Protein of unknown function DUF915, hydrolase-like: miaA, APT15032.1, APT15174.1, APT15175.1, APT15176.1, APT15177.1
Mixed, incl. Two-component system, and Bacterial regulatory helix-turn-helix protein, lysR family: APT13987.1, APT13990.1, APT13991.1, APT14043.1, APT14067.1, APT14068.1, APT14069.1, APT14070.1, APT14071.1, dltA, dltB, dltC, dltD, APT14077.1, APT14078.1, APT14079.1, APT15360.1, APT15359.1, APT14081.1, APT14082.1, fumC, APT14645.1, APT14646.1, APT14647.1, APT14649.1, APT14650.1, APT14652.1, APT14653.1, citC, citD, citE, citF, citG, APT15379.1, APT14833.1, APT14834.1, APT14835.1, APT14836.1, APT14837.1, APT14863.1, APT14864.1, APT14865.1, APT14867.1, recD2, APT14943.1, APT14944.1, APT14945.1, APT14946.1, APT14947.1, APT15215.1, APT15233.1, APT15276.1, APT15278.1, APT15279.1, APT15280.1, aroD, APT15294.1, aroE, APT15296.1, APT15297.1
Mixed, incl. Bacterial regulatory helix-turn-helix protein, lysR family, and Oxidoreductase activity: APT13987.1, APT13990.1, APT13991.1, fumC, APT14645.1, APT14646.1, APT14647.1, APT14649.1, APT14650.1, APT14652.1, APT14653.1, citC, citD, citE, citF, citG, APT15379.1, APT14833.1, APT14834.1, APT14835.1, APT14836.1, APT14837.1, APT14863.1, APT14864.1, APT14865.1, APT14867.1, recD2, APT14943.1, APT14944.1, APT14945.1, APT14946.1, APT14947.1, APT15215.1, APT15233.1, APT15276.1, APT15278.1, APT15279.1, APT15280.1, aroD, APT15294.1, aroE, APT15296.1, APT15297.1
Mixed, incl. Bacterial regulatory helix-turn-helix protein, lysR family, and FAD-dependent oxidoreductase 2, FAD binding domain: APT13987.1, APT13990.1, APT13991.1, fumC, APT14645.1, APT14833.1, APT14834.1, APT14835.1, APT14836.1, APT14837.1, APT14863.1, APT14864.1, APT14867.1, recD2, APT14943.1, APT14944.1, APT14945.1, APT14946.1, APT14947.1, APT15215.1, APT15233.1, APT15276.1, APT15278.1, APT15279.1, APT15280.1, aroD, APT15294.1, aroE, APT15296.1, APT15297.1
Mixed, incl. FAD-dependent oxidoreductase 2, FAD binding domain, and NADPH-dependent FMN reductase: APT13990.1, APT13991.1, fumC, APT14645.1, APT14833.1, APT14834.1, APT14836.1, APT14837.1, APT14863.1, APT15215.1, APT15233.1, APT15276.1, APT15278.1, APT15279.1, APT15280.1, APT15297.1
Mixed, incl. NADPH-dependent FMN reductase, and PAS domain: APT15233.1, APT15276.1, APT15278.1, APT15279.1, APT15280.1, APT15297.1
Citrate cycle (TCA cycle), and Inositol metabolic process: fumC, APT14645.1, APT14836.1, APT14837.1, APT14863.1, APT15215.1
Bacterial regulatory helix-turn-helix protein, lysR family, and Tetratricopeptide repeat: APT13987.1, APT14835.1, APT14864.1, APT14867.1, recD2, APT14943.1, APT14944.1, APT14945.1, APT14946.1, APT14947.1
Bacterial regulatory helix-turn-helix protein, lysR family: APT13987.1, APT14835.1, APT14864.1, APT14867.1, APT14945.1
Mixed, incl. Tetratricopeptide repeat, and Degradation of aromatic compounds: recD2, APT14943.1, APT14944.1, APT14946.1, APT14947.1
Two-component system, and Solute carrier family 13: APT14646.1, APT14647.1, APT14649.1, APT14650.1, APT14652.1, APT14653.1, citC, citD, citE, citF, citG, APT15379.1
Mixed, incl. Oxo-acid-lyase activity, and Acyl carrier activity: APT14649.1, citC, citD, citE, citF, citG
Mixed, incl. Cationic antimicrobial peptide (CAMP) resistance, and Major facilitator superfamily: APT14043.1, APT14067.1, APT14068.1, APT14069.1, APT14070.1, APT14071.1, dltA, dltB, dltC, dltD, APT14077.1, APT14078.1, APT14079.1, APT15360.1, APT15359.1, APT14081.1, APT14082.1
Mixed, incl. Cationic antimicrobial peptide (CAMP) resistance, and Sodium/solute symporter superfamily: APT14043.1, APT14067.1, APT14068.1, APT14069.1, APT14070.1, APT14071.1, dltA, dltB, dltC, dltD
Cationic antimicrobial peptide (CAMP) resistance: APT14071.1, dltA, dltB, dltC, dltD
Mixed, incl. Tetracycline resistance protein TetA/multidrug resistance protein MdtG, and Alpha/beta hydrolase of unknown function (DUF915): APT14077.1, APT14078.1, APT14079.1, APT15360.1, APT15359.1
Mixed, incl. ABC transporter-like, ATP-binding domain, and Bacterial periplasmic substrate-binding proteins: APT13934.1, APT13935.1, APT13973.1, APT14128.1, APT14129.1, APT14357.1, APT14358.1, APT14359.1, APT14360.1, APT14361.1, APT14362.1, APT14363.1, APT14364.1, APT14384.1, APT14385.1, APT14386.1, APT14387.1, APT14388.1, APT14389.1, APT14390.1, APT14391.1, APT14392.1, APT14584.1, APT14585.1, APT14638.1, APT14639.1, mscL, APT14641.1, metN, APT14643.1, APT14666.1, APT15234.1, APT15245.1, APT15246.1, BUE77_RS07735, APT15397.1, APT15284.1, APT15285.1
Mixed, incl. ABC transporter-like, ATP-binding domain, and Bacterial periplasmic substrate-binding proteins: APT13934.1, APT13935.1, APT13973.1, APT14128.1, APT14129.1, APT14357.1, APT14358.1, APT14359.1, APT14360.1, APT14361.1, APT14362.1, APT14363.1, APT14364.1, APT14384.1, APT14385.1, APT14386.1, APT14387.1, APT14388.1, APT14389.1, APT14390.1, APT14391.1, APT14392.1, APT14584.1, APT14585.1, APT14666.1, APT15234.1, APT15245.1, APT15246.1, BUE77_RS07735, APT15397.1, APT15284.1, APT15285.1
Type 1 protein exporter, and Amino acid transport: APT13934.1, APT13935.1, APT13973.1, APT14357.1, APT14358.1, APT14359.1, APT14360.1, APT14361.1, APT14362.1, APT14363.1, APT14384.1, APT14385.1, APT14386.1, APT14387.1, APT14388.1, APT14389.1, APT14390.1, APT14391.1, APT14392.1, APT14584.1, APT14585.1, APT14666.1, APT15234.1, BUE77_RS07735
Amino acid transport, and Ligand-gated channel activity: APT13934.1, APT13935.1, APT14359.1, APT14360.1, APT14361.1, APT14362.1, APT14387.1, APT14388.1, APT14389.1, APT14390.1, APT14391.1, APT14392.1
Amino acid transport: APT13934.1, APT13935.1, APT14387.1, APT14388.1, APT14389.1, APT14390.1
Type 1 protein exporter: APT13973.1, APT14584.1, APT14585.1, APT15234.1, BUE77_RS07735
